Teichoic acid biosynthesis - Exiguobacterium antarcticum
KEGG pathway ean00552
Organism: Exiguobacterium antarcticum (Prokaryotes > Bacteria > Bacilli > Exiguobacterium)
Projected from a reference pathway through KEGG orthologs, so not all of it need apply to this organism.
Class: Metabolism > Glycan biosynthesis and metabolism

[Reactions]
di-trans,poly-cis-Undecaprenyl diphosphate => di-trans,poly-cis-Undecaprenyl phosphate. di-trans,poly-cis-Undecaprenyl diphosphate + H2O <=> di-trans,poly-cis-Undecaprenyl phosphate + Orthophosphate (R05627, EC 3.6.1.27). Catalysed by undecaprenyl-diphosphatase: uppP (Eab7_0394).
UDP-N-acetyl-D-glucosamine + di-trans,poly-cis-Undecaprenyl phosphate => N-Acetyl-alpha-D-glucosaminyl-diphospho-ditrans,octacis-undecaprenol. UDP-N-acetyl-D-glucosamine + di-trans,poly-cis-Undecaprenyl phosphate <=> N-Acetyl-alpha-D-glucosaminyl-diphospho-ditrans,octacis-undecaprenol + UMP (R12859, EC 2.7.8.33). Catalysed by UDP-GlcNAc:undecaprenyl-phosphate/decaprenyl-phosphate GlcNAc-1-phosphate transferase: Eab7_2321.
N-Acetyl-alpha-D-glucosaminyl-diphospho-ditrans,octacis-undecaprenol + UDP-N-acetyl-D-mannosamine => N-Acetyl-beta-D-mannosaminyl-(1->4)-N-acetyl-alpha-D-glucosaminyl-diphospho-ditrans,octacis-undecaprenol. UDP-N-acetyl-D-mannosamine + N-Acetyl-alpha-D-glucosaminyl-diphospho-ditrans,octacis-undecaprenol <=> N-Acetyl-beta-D-mannosaminyl-(1->4)-N-acetyl-alpha-D-glucosaminyl-diphospho-ditrans,octacis-undecaprenol + UDP (R06129, EC 2.4.1.187). Catalysed by N-acetylglucosaminyldiphosphoundecaprenol N-acetyl-beta-D-mannosaminyltransferase: Eab7_2701.
N-Acetyl-beta-D-mannosaminyl-(1->4)-N-acetyl-alpha-D-glucosaminyl-diphospho-ditrans,octacis-undecaprenol + CDP-glycerol => 4-O-[(2R)-1-Glycerophospho]-N-acetyl-beta-D-mannosaminyl-(1->4)-N-acetyl-alpha-D-glucosaminyl-diphospho-ditrans,octacis-undecaprenol. CDP-glycerol + N-Acetyl-beta-D-mannosaminyl-(1->4)-N-acetyl-alpha-D-glucosaminyl-diphospho-ditrans,octacis-undecaprenol <=> CMP + 4-O-[(2R)-1-Glycerophospho]-N-acetyl-beta-D-mannosaminyl-(1->4)-N-acetyl-alpha-D-glucosaminyl-diphospho-ditrans,octacis-undecaprenol (R12860, EC 2.7.8.44). Catalysed by teichoic acid glycerol-phosphate primase: Eab7_0568.
CDP-glycerol + 4-O-[(2R)-1-Glycerophospho]-N-acetyl-beta-D-mannosaminyl-(1->4)-N-acetyl-alpha-D-glucosaminyl-diphospho-ditrans,octacis-undecaprenol => PolyGroP-WTA. n CDP-glycerol + 4-O-[(2R)-1-Glycerophospho]-N-acetyl-beta-D-mannosaminyl-(1->4)-N-acetyl-alpha-D-glucosaminyl-diphospho-ditrans,octacis-undecaprenol <=> n CMP + PolyGroP-WTA (R12861, EC 2.7.8.12). Catalysed by CDP-glycerol glycerophosphotransferase: tagF (Eab7_0566), Eab7_2399, Eab7_2349.
PolyGroP-WTA + UDP-D-glucose => alpha-Glycosylated WTA. n UDP-D-glucose + PolyGroP-WTA <=> n UDP + alpha-Glycosylated WTA (R12862, EC 2.4.1.52). Catalysed by poly(glycerol-phosphate) alpha-glucosyltransferase: Eab7_2556.
CDP-ribitol + 4-O-[(2R)-1-Glycerophospho]-N-acetyl-beta-D-mannosaminyl-(1->4)-N-acetyl-alpha-D-glucosaminyl-diphospho-ditrans,octacis-undecaprenol => Und-PP-GlcNAc-ManNAc-GroP-RboP. CDP-ribitol + 4-O-[(2R)-1-Glycerophospho]-N-acetyl-beta-D-mannosaminyl-(1->4)-N-acetyl-alpha-D-glucosaminyl-diphospho-ditrans,octacis-undecaprenol <=> CMP + Und-PP-GlcNAc-ManNAc-GroP-RboP (R12864, EC 2.7.8.46). Catalysed by teichoic acid ribitol-phosphate primase: tarK (Eab7_0183).
CDP-ribitol + Und-PP-GlcNAc-ManNAc-GroP-RboP => PolyRboP-WTA. n CDP-ribitol + Und-PP-GlcNAc-ManNAc-GroP-RboP <=> n CMP + PolyRboP-WTA (R12865, EC 2.7.8.47). Catalysed by CDP-ribitol ribitolphosphotransferase / teichoic acid ribitol-phosphate polymerase: tarL (Eab7_0180).
(GlcNAc)1 (Gro)2 (ManNAc)1 (P)2 (PP-Und)1 + CDP-ribitol => (GlcNAc)1 (Gro)2 (ManNAc)1 (Rib-ol)1 (*)1 (P)3 (PP-Und)1. n CDP-ribitol + G13172 <=> n CMP + G13173 (R12869, EC 2.7.8.14). Catalysed by CDP-ribitol ribitolphosphotransferase / teichoic acid ribitol-phosphate polymerase: tarL.
UDP-N-acetyl-alpha-D-glucosamine => UDP-2-acetamido-4-dehydro-2,6-dideoxyglucose. UDP-N-acetyl-alpha-D-glucosamine <=> UDP-2-acetamido-4-dehydro-2,6-dideoxyglucose + H2O (R10266, EC 4.2.1.135). Catalysed by UDP-N-acetylglucosamine 4,6-dehydratase: Eab7_2414.
Phosphatidylglycerol + Glc2-DAG => GroP-Glc2DAG. Phosphatidylglycerol + Glc2-DAG <=> 1,2-Diacyl-sn-glycerol + GroP-Glc2DAG (R12900, EC 2.7.8.20). Catalysed by lipoteichoic acid synthase: Eab7_0844, Eab7_2572.
Phosphatidylglycerol + GroP-Glc2DAG => Polyglycerolphosphate lipoteichoic acid. n Phosphatidylglycerol + GroP-Glc2DAG <=> n 1,2-Diacyl-sn-glycerol + Polyglycerolphosphate lipoteichoic acid (R12901). Catalysed by lipoteichoic acid synthase: Eab7_0844, Eab7_2572.
Phosphatidylglycerol + GroP-Gal-Glc-DAG => Polyglycerolphosphate lipoteichoic acid. n Phosphatidylglycerol + GroP-Gal-Glc-DAG <=> n 1,2-Diacyl-sn-glycerol + Polyglycerolphosphate lipoteichoic acid (R12813). Catalysed by lipoteichoic acid synthase: Eab7_0844, Eab7_2572.

[Other genes on the map]
Eab7_0537: Cell envelope-related transcriptional attenuator [K01005; EC 2.7.8.-]
Eab7_2317: Cell envelope-related transcriptional attenuator [K01005; EC 2.7.8.-]
Eab7_2403: Cell envelope-related transcriptional attenuator [K01005; EC 2.7.8.-]
Eab7_2447: Cell envelope-related transcriptional attenuator [K01005; EC 2.7.8.-]
Eab7_0784: Cell envelope-related transcriptional attenuator [K01005; EC 2.7.8.-]
lytR (Eab7_0456): Transcriptional regulator lytR [K01005; EC 2.7.8.-]
